# Purine metabolism - Gloeobacter violaceus
KEGG pathway gvi00230
Organism: Gloeobacter violaceus (Prokaryotes > Bacteria > Cyanobacteriota > Gloeobacter)
Derived from the reference map by orthology, which does not show that the pathway is active here.
Class: Metabolism > Nucleotide metabolism

De novo purine biosynthesis, PRPP + glutamine => IMP (module M00048, complete in this genome):
1) 5-Phospho-alpha-D-ribose 1-diphosphate + L-Glutamine => 5-Phosphoribosylamine. 5-Phosphoribosylamine + Diphosphate + L-Glutamate <=> L-Glutamine + 5-Phospho-alpha-D-ribose 1-diphosphate + H2O (R01072, EC 2.4.2.14). Catalysed by amidophosphoribosyltransferase: purF (glr2114).
2) 5-Phosphoribosylamine => 5'-Phosphoribosylglycinamide. ATP + 5-Phosphoribosylamine + Glycine <=> ADP + Orthophosphate + 5'-Phosphoribosylglycinamide (R04144, EC 6.3.4.13). Catalysed by phosphoribosylamine---glycine ligase: purD (glr2779).
3) 5'-Phosphoribosylglycinamide => 5'-Phosphoribosyl-N-formylglycinamide. 10-Formyltetrahydrofolate + 5'-Phosphoribosylglycinamide <=> Tetrahydrofolate + 5'-Phosphoribosyl-N-formylglycinamide (R04325, EC 2.1.2.2). Catalysed by phosphoribosylglycinamide formyltransferase 1: purN (glr1401).
4) 5'-Phosphoribosyl-N-formylglycinamide => 2-(Formamido)-N1-(5'-phosphoribosyl)acetamidine. ATP + 5'-Phosphoribosyl-N-formylglycinamide + L-Glutamine + H2O <=> ADP + Orthophosphate + 2-(Formamido)-N1-(5'-phosphoribosyl)acetamidine + L-Glutamate (R04463, EC 6.3.5.3). Catalysed by phosphoribosylformylglycinamidine synthase subunit PurS: ORF_ID:gsl0442 (gsl0442); phosphoribosylformylglycinamidine synthase subunit PurQ / glutaminase: purQ (glr1325); phosphoribosylformylglycinamidine synthase subunit PurL: purL (glr2113).
5) 2-(Formamido)-N1-(5'-phosphoribosyl)acetamidine => Aminoimidazole ribotide. ATP + 2-(Formamido)-N1-(5'-phosphoribosyl)acetamidine <=> ADP + Orthophosphate + Aminoimidazole ribotide (R04208, EC 6.3.3.1). Catalysed by phosphoribosylformylglycinamidine cyclo-ligase: purM (gll0720).
6) Aminoimidazole ribotide => 5-Carboxyamino-1-(5-phospho-D-ribosyl)imidazole. ATP + Aminoimidazole ribotide + HCO3- <=> ADP + Orthophosphate + 5-Carboxyamino-1-(5-phospho-D-ribosyl)imidazole (R07404, EC 6.3.4.18). Catalysed by 5-(carboxyamino)imidazole ribonucleotide synthase: purK (gll1252).
7) 5-Carboxyamino-1-(5-phospho-D-ribosyl)imidazole <=> 1-(5-Phospho-D-ribosyl)-5-amino-4-imidazolecarboxylate (R07405, EC 5.4.99.18). Catalysed by 5-(carboxyamino)imidazole ribonucleotide mutase: purE (gll1251).
8) 1-(5-Phospho-D-ribosyl)-5-amino-4-imidazolecarboxylate <=> 1-(5'-Phosphoribosyl)-5-amino-4-(N-succinocarboxamide)-imidazole. ATP + 1-(5-Phospho-D-ribosyl)-5-amino-4-imidazolecarboxylate + L-Aspartate <=> ADP + Orthophosphate + 1-(5'-Phosphoribosyl)-5-amino-4-(N-succinocarboxamide)-imidazole (R04591, EC 6.3.2.6). Catalysed by phosphoribosylaminoimidazole-succinocarboxamide synthase: purC (glr1916).
9) 1-(5'-Phosphoribosyl)-5-amino-4-(N-succinocarboxamide)-imidazole <=> 1-(5'-Phosphoribosyl)-5-amino-4-imidazolecarboxamide. 1-(5'-Phosphoribosyl)-5-amino-4-(N-succinocarboxamide)-imidazole <=> Fumarate + 1-(5'-Phosphoribosyl)-5-amino-4-imidazolecarboxamide (R04559, EC 4.3.2.2). Catalysed by adenylosuccinate lyase: purB (glr0043).
10) 1-(5'-Phosphoribosyl)-5-amino-4-imidazolecarboxamide => 1-(5'-Phosphoribosyl)-5-formamido-4-imidazolecarboxamide. 10-Formyltetrahydrofolate + 1-(5'-Phosphoribosyl)-5-amino-4-imidazolecarboxamide <=> Tetrahydrofolate + 1-(5'-Phosphoribosyl)-5-formamido-4-imidazolecarboxamide (R04560, EC 2.1.2.3). Catalysed by phosphoribosylaminoimidazolecarboxamide formyltransferase / IMP cyclohydrolase: purH (glr0559).
11) 1-(5'-Phosphoribosyl)-5-formamido-4-imidazolecarboxamide <=> IMP. IMP + H2O <=> 1-(5'-Phosphoribosyl)-5-formamido-4-imidazolecarboxamide (R01127, EC 3.5.4.10). Catalysed by phosphoribosylaminoimidazolecarboxamide formyltransferase / IMP cyclohydrolase: purH.

Guanine ribonucleotide biosynthesis, IMP => GDP,GTP (module M00050, complete in this genome):
1) IMP => Xanthosine 5'-phosphate. IMP + NAD+ + H2O <=> Xanthosine 5'-phosphate + NADH + H+ (R01130, EC 1.1.1.205). Catalysed by IMP dehydrogenase: glr1603.
2) Xanthosine 5'-phosphate => GMP. ATP + Xanthosine 5'-phosphate + Ammonia <=> AMP + Diphosphate + GMP (R01230, EC 6.3.5.2). Catalysed by GMP synthase (glutamine-hydrolysing): guaA (glr2615). Alternatively: ATP + Xanthosine 5'-phosphate + L-Glutamine + H2O <=> AMP + Diphosphate + GMP + L-Glutamate (R01231, EC 6.3.5.2). Catalysed by GMP synthase (glutamine-hydrolysing): guaA.
3) GMP <=> GDP. ATP + GMP <=> ADP + GDP (R00332, EC 2.7.4.8). Catalysed by guanylate kinase: gll1621.
4) GDP <=> GTP. ATP + GDP <=> ADP + GTP (R00330, EC 2.7.4.6). Catalysed by nucleoside-diphosphate kinase: glr0710.

Adenine ribonucleotide biosynthesis, IMP => ADP,ATP (module M00049, complete in this genome):
1) IMP => N6-(1,2-Dicarboxyethyl)-AMP. GTP + IMP + L-Aspartate <=> GDP + Orthophosphate + N6-(1,2-Dicarboxyethyl)-AMP (R01135, EC 6.3.4.4). Catalysed by adenylosuccinate synthase: purA (glr3280).
2) N6-(1,2-Dicarboxyethyl)-AMP => AMP. N6-(1,2-Dicarboxyethyl)-AMP <=> Fumarate + AMP (R01083, EC 4.3.2.2). Catalysed by adenylosuccinate lyase: purB.
3) AMP <=> ADP. ATP + AMP <=> 2 ADP (R00127, EC 2.7.4.3). Catalysed by adenylate kinase: gll1392.
4) ADP <=> ATP. ATP + NDP <=> ADP + Nucleoside triphosphate (R00331, EC 2.7.4.6). Catalysed by nucleoside-diphosphate kinase: glr0710.

Deoxyribonucleotide biosynthesis, ADP/GDP/CDP/UDP => dATP/dGTP/dCTP/dUTP (module M00053, partly present):
1) ADP => dADP. dADP + Thioredoxin disulfide + H2O <=> Thioredoxin + ADP (R02017, EC 1.17.4.1). Catalysed by ribonucleoside-diphosphate reductase alpha chain: ORF_ID:gll3966 (gll3966).
2) dADP <=> dATP. ATP + dADP <=> ADP + dATP (R01137, EC 2.7.4.6). Catalysed by nucleoside-diphosphate kinase: glr0710.
3) New starting compound: GDP => dGDP. dGDP + Thioredoxin disulfide + H2O <=> GDP + Thioredoxin (R02019, EC 1.17.4.1). Catalysed by ribonucleoside-diphosphate reductase alpha chain: ORF_ID:gll3966.
4) dGDP <=> dGTP. ATP + dGDP <=> ADP + dGTP (R01857, EC 2.7.4.6). Catalysed by nucleoside-diphosphate kinase: glr0710.
5) New starting compound: CDP => dCDP. dCDP + Thioredoxin disulfide + H2O <=> Thioredoxin + CDP (R02024, EC 1.17.4.1). Catalysed by ribonucleoside-diphosphate reductase alpha chain: ORF_ID:gll3966.
6) dCDP => dCTP. ATP + dCDP <=> ADP + dCTP (R02326, EC 2.7.4.6). Catalysed by nucleoside-diphosphate kinase: glr0710.
7) New starting compound: UDP => dUDP. dUDP + Thioredoxin disulfide + H2O <=> Thioredoxin + UDP (R02018, EC 1.17.4.1). Catalysed by ribonucleoside-diphosphate reductase alpha chain: ORF_ID:gll3966.
8) dUDP => dUTP. ATP + dUDP <=> ADP + dUTP (R02331, EC 2.7.4.6). Catalysed by nucleoside-diphosphate kinase: glr0710.

Adenine ribonucleotide degradation, AMP => Urate (module M00958, partly present):
1) AMP => IMP. Reaction R00181. No gene is listed for this step.
2) IMP => Inosine. IMP + H2O <=> Inosine + Orthophosphate (R01126, EC 3.1.3.5). Catalysed by 5'/3'-nucleotidase: gll0444.
3) From the substrate of step 1: AMP => Adenosine. AMP + H2O <=> Adenosine + Orthophosphate (R00183, EC 3.1.3.5). Catalysed by 5'/3'-nucleotidase: gll0444.
4) Adenosine => Inosine. Adenosine + H2O <=> Inosine + Ammonia (R01560, EC 3.5.4.4). Catalysed by adenosine deaminase: ORF_ID:glr0121 (glr0121); purine-nucleoside/S-methyl-5'-thioadenosine phosphorylase / adenosine deaminase: ORF_ID:gll3765 (gll3765).
5) Inosine <=> Hypoxanthine. Inosine + Orthophosphate <=> Hypoxanthine + alpha-D-Ribose 1-phosphate (R01863, EC 2.4.2.1). Catalysed by purine-nucleoside/S-methyl-5'-thioadenosine phosphorylase / adenosine deaminase: ORF_ID:gll3765.
6) Hypoxanthine => Xanthine. Reaction R01768 or R01769. No gene is listed for this step.
7) Xanthine => Urate. Reaction R02103 or R02107. No gene is listed for this step.

Guanine ribonucleotide degradation, GMP => Urate (module M00959, partly present):
1) GMP => Guanosine. GMP + H2O <=> Guanosine + Orthophosphate (R01227, EC 3.1.3.5). Catalysed by 5'/3'-nucleotidase: gll0444.
2) Guanosine <=> Guanine. Guanosine + Orthophosphate <=> Guanine + alpha-D-Ribose 1-phosphate (R02147, EC 2.4.2.1). Catalysed by purine-nucleoside/S-methyl-5'-thioadenosine phosphorylase / adenosine deaminase: ORF_ID:gll3765.
3) Guanine => Xanthine. Reaction R01676. No gene is listed for this step.
4) Xanthine => Urate. Reaction R02103 or R02107. No gene is listed for this step.

Further reactions:
  D-Ribose 5-phosphate => 5-Phospho-alpha-D-ribose 1-diphosphate. ATP + D-Ribose 5-phosphate <=> AMP + 5-Phospho-alpha-D-ribose 1-diphosphate (R01049, EC 2.7.6.1). Catalysed by ribose-phosphate pyrophosphokinase: gll0901.
  1-(5'-Phosphoribosyl)-5-amino-4-imidazolecarboxamide <=> 5-Amino-4-imidazolecarboxyamide. 1-(5'-Phosphoribosyl)-5-amino-4-imidazolecarboxamide + Diphosphate <=> 5-Amino-4-imidazolecarboxyamide + 5-Phospho-alpha-D-ribose 1-diphosphate (R04378, EC 2.4.2.7). Catalysed by adenine phosphoribosyltransferase: glr2747.
  Hypoxanthine => IMP. IMP + Diphosphate <=> Hypoxanthine + 5-Phospho-alpha-D-ribose 1-diphosphate (R01132, EC 2.4.2.8). Catalysed by hypoxanthine phosphoribosyltransferase: glr2790.
  dAMP <=> dADP. ATP + dAMP <=> ADP + dADP (R01547, EC 2.7.4.3). Catalysed by adenylate kinase: gll1392.
  dAMP <=> Deoxyadenosine. dAMP + H2O <=> Deoxyadenosine + Orthophosphate (R02088, EC 3.1.3.5). Catalysed by 5'/3'-nucleotidase: gll0444.
  Deoxyadenosine => Deoxyinosine. Deoxyadenosine + H2O <=> Deoxyinosine + Ammonia (R02556, EC 3.5.4.4). Catalysed by adenosine deaminase: ORF_ID:glr0121.
  AMP <=> Adenine. AMP + Diphosphate <=> Adenine + 5-Phospho-alpha-D-ribose 1-diphosphate (R00190, EC 2.4.2.7). Catalysed by adenine phosphoribosyltransferase: glr2747.
  Adenosine <=> Adenine. Adenosine + Orthophosphate <=> Adenine + alpha-D-Ribose 1-phosphate (R01561, EC 2.4.2.1). Catalysed by purine-nucleoside/S-methyl-5'-thioadenosine phosphorylase / adenosine deaminase: ORF_ID:gll3765.
  Xanthine => Xanthosine 5'-phosphate. Xanthosine 5'-phosphate + Diphosphate <=> Xanthine + 5-Phospho-alpha-D-ribose 1-diphosphate (R02142, EC 2.4.2.8). Catalysed by hypoxanthine phosphoribosyltransferase: glr2790.
  Xanthosine 5'-phosphate => Xanthosine. Xanthosine 5'-phosphate + H2O <=> Xanthosine + Orthophosphate (R02719, EC 3.1.3.5). Catalysed by 5'/3'-nucleotidase: gll0444.
  ATP => 3',5'-Cyclic AMP. ATP <=> 3',5'-Cyclic AMP + Diphosphate (R00089, EC 4.6.1.1). Catalysed by adenylate cyclase, class 2: ORF_ID:glr3697 (glr3697).
  Guanine => GMP. GMP + Diphosphate <=> Guanine + 5-Phospho-alpha-D-ribose 1-diphosphate (R01229, EC 2.4.2.8). Catalysed by hypoxanthine phosphoribosyltransferase: glr2790.
  dGTP => dGMP. dGTP + H2O <=> dGMP + Diphosphate (R01855, EC 3.6.1.-). Catalysed by XTP/dITP diphosphohydrolase: ORF_ID:glr0532 (glr0532).
  dGMP <=> Deoxyguanosine. dGMP + H2O <=> Deoxyguanosine + Orthophosphate (R01968, EC 3.1.3.5). Catalysed by 5'/3'-nucleotidase: gll0444.
  dGMP <=> dGDP. ATP + dGMP <=> ADP + dGDP (R02090, EC 2.7.4.8). Catalysed by guanylate kinase: gll1621.
  N6-Succino-2-amino-2'-deoxyadenylate => dZMP. N6-Succino-2-amino-2'-deoxyadenylate <=> dZMP + Fumarate (R12851, EC 4.3.2.2). Catalysed by adenylosuccinate lyase: purB.
  dZMP => dZDP. dZMP + ATP <=> dZDP + ADP (R12852, EC 2.7.4.8). Catalysed by guanylate kinase: gll1621.
  dZDP => dZTP. dZDP + ATP <=> dZTP + ADP (R12853, EC 2.7.4.6). Catalysed by nucleoside-diphosphate kinase: glr0710.
  GTP => Guanosine 3'-diphosphate 5'-triphosphate. ATP + GTP <=> AMP + Guanosine 3'-diphosphate 5'-triphosphate (R00429, EC 2.7.6.5). Catalysed by GTP diphosphokinase / guanosine-3',5'-bis(diphosphate) 3'-diphosphatase: glr2748.
  Guanosine 3'-diphosphate 5'-triphosphate <=> Guanosine 3',5'-bis(diphosphate). Guanosine 3'-diphosphate 5'-triphosphate + H2O <=> Guanosine 3',5'-bis(diphosphate) + Orthophosphate (R03409, EC 3.6.1.11, 3.6.1.40). Catalysed by exopolyphosphatase / guanosine-5'-triphosphate,3'-diphosphate pyrophosphatase: ppx (gll0510).
  Guanosine 3',5'-bis(diphosphate) <=> GDP. Guanosine 3',5'-bis(diphosphate) + H2O <=> GDP + Diphosphate (R00336, EC 3.1.7.2). Catalysed by GTP diphosphokinase / guanosine-3',5'-bis(diphosphate) 3'-diphosphatase: glr2748.
  GTP => 3',5'-Cyclic GMP. GTP <=> 3',5'-Cyclic GMP + Diphosphate (R00434, EC 4.6.1.1). Catalysed by adenylate cyclase, class 2: ORF_ID:glr3697.
  IDP <=> ITP. ATP + IDP <=> ADP + ITP (R00722, EC 2.7.4.6). Catalysed by nucleoside-diphosphate kinase: glr0710.
  ITP => IMP. ITP + H2O <=> IMP + Diphosphate (R00720, EC 3.6.1.66). Catalysed by XTP/dITP diphosphohydrolase: ORF_ID:glr0532.
  ADP-ribose => D-Ribose 5-phosphate. ADP-ribose + H2O <=> AMP + D-Ribose 5-phosphate (R01054, EC 3.6.1.13, 3.6.1.-). Catalysed by ADP-ribose diphosphatase: ORF_ID:gll1085 (gll1085), ORF_ID:gll3262 (gll3262).
  alpha-D-Ribose 1-phosphate <=> D-Ribose 5-phosphate (R01057, EC 5.4.2.2). Catalysed by phosphoglucomutase: gll3983.
  XTP => Xanthosine 5'-phosphate. XTP + H2O <=> Xanthosine 5'-phosphate + Diphosphate (R02720, EC 3.6.1.66). Catalysed by XTP/dITP diphosphohydrolase: ORF_ID:glr0532.
  dIDP <=> dITP. ATP + dIDP <=> ADP + dITP (R03530, EC 2.7.4.6). Catalysed by nucleoside-diphosphate kinase: glr0710.
  dITP => 2'-Deoxyinosine 5'-phosphate. dITP + H2O <=> 2'-Deoxyinosine 5'-phosphate + Diphosphate (R03531, EC 3.6.1.66). Catalysed by XTP/dITP diphosphohydrolase: ORF_ID:glr0532.
  3'-AMP => Adenosine. 3'-AMP + H2O <=> Adenosine + Orthophosphate (R01562, EC 3.1.3.6). Catalysed by 5'/3'-nucleotidase: gll0444.
  Guanosine 3'-phosphate => Guanosine. Guanosine 3'-phosphate + H2O <=> Guanosine + Orthophosphate (R02148, EC 3.1.3.6). Catalysed by 5'/3'-nucleotidase: gll0444.
  Sulfate => Adenylyl sulfate. ATP + Sulfate <=> Diphosphate + Adenylyl sulfate (R00529, EC 2.7.7.4). Catalysed by sulfate adenylyltransferase: glr1084.
  Adenylyl sulfate => 3'-Phosphoadenylyl sulfate. ATP + Adenylyl sulfate <=> ADP + 3'-Phosphoadenylyl sulfate (R00509, EC 2.7.1.25). Catalysed by adenylylsulfate kinase: cysC (gll0512).

Modules complete in this genome:
  De novo purine biosynthesis, PRPP + glutamine => IMP (M00048)
  Adenine ribonucleotide biosynthesis, IMP => ADP,ATP (M00049)
  Guanine ribonucleotide biosynthesis, IMP => GDP,GTP (M00050)
  PRPP biosynthesis, ribose-5P => PRPP (M00005)
